Pathway: Bacterial secretion system - Geotalea uraniireducens
KEGG pathway gur03070
Organism: Geotalea uraniireducens (Prokaryotes > Bacteria > Thermodesulfobacteriota > Geotalea)
The steps and any description are KEGG's general ones. This genome's genes are matched to them by orthology.
Class: Environmental Information Processing > Membrane transport

[Genes]
* Gura_0533: outer membrane efflux protein [K12340]
* Gura_2704: outer membrane efflux protein [K12340]
* Gura_3409: outer membrane efflux protein [K12340]
* Gura_1126: outer membrane efflux protein [K12340]
* Gura_2552: type I secretion membrane fusion protein, HlyD family [K11003]
* Gura_2547: ABC transporter related protein [K11004]
* Gura_0683: general secretion pathway protein D [K02453]
* Gura_1929: type II and III secretion system protein [K02453]
* Gura_0684: Type II secretory pathway component PulC-like protein [K02452]
* Gura_0681: general secretion pathway protein F [K02455]
* Gura_0680: general secretion pathway protein G [K02456]
* Gura_1930: hypothetical protein [K02456]
* Gura_1931: type II secretion system protein G [K02456]
* Gura_0679: hypothetical protein [K02457]
* Gura_0678: hypothetical protein [K02458]
* Gura_0677: hypothetical protein [K02459]
* Gura_0676: General secretion pathway protein K [K02460]
* Gura_0675: general secretion pathway protein L [K02461]
* Gura_0674: hypothetical protein [K02462]
* Gura_0682: type II secretion system protein E (GspE) [K02454; EC 7.4.2.8]
* Gura_1718: protein-export membrane protein SecD [K03072]
* Gura_1719: protein translocase subunit secF [K03074]
* Gura_1055: protein translocase subunit secE/sec61 gamma [K03073]
* Gura_2058: protein translocase subunit secG [K03075]
* Gura_1086: protein translocase subunit secY/sec61 alpha [K03076]
* Gura_1717: protein translocase subunit yajC [K03210]
* Gura_4429: protein translocase subunit yidC [K03217]
* Gura_1794: protein translocase subunit secA [K03070; EC 7.4.2.8]
* Gura_1096: signal recognition particle-docking protein FtsY [K03110]
* Gura_1409: protein translocase subunit secB [K03071]
* Gura_3764: signal recognition particle subunit FFH/SRP54 (srp54) [K03106; EC 3.6.5.4]
* Gura_0200: sec-independent translocation protein mttA/Hcf106 [K03116]
* Gura_1948: twin-arginine translocation protein, TatA/E family subunit [K03116]
* Gura_3384: twin-arginine translocation protein, TatA/E family subunit [K03116]
* Gura_0289: twin-arginine translocation protein, TatA/E family subunit [K03116]
* Gura_2687: Sec-independent protein translocase, TatC subunit [K03118]
